Valine, leucine and isoleucine biosynthesis - Piscirickettsia salmonis
KEGG pathway psal00290
Organism: Piscirickettsia salmonis (Prokaryotes > Bacteria > other Gammaproteobacteria > Piscirickettsia)
The steps and any description are KEGG's general ones. This genome's genes are matched to them by orthology.
Class: Metabolism > Amino acid metabolism

## Reactions
* 3-Methyl-2-oxobutanoic acid => L-Valine. L-Valine + 2-Oxoglutarate <=> 3-Methyl-2-oxobutanoic acid + L-Glutamate (R01214, EC 2.6.1.42). Catalysed by branched-chain amino acid aminotransferase: PSLF89_3208.
* (S)-3-Methyl-2-oxopentanoic acid => L-Isoleucine. L-Isoleucine + 2-Oxoglutarate <=> (S)-3-Methyl-2-oxopentanoic acid + L-Glutamate (R02199, EC 2.6.1.42). Catalysed by branched-chain amino acid aminotransferase: PSLF89_3208.
* L-Threonine => 2-Oxobutanoate. L-Threonine <=> 2-Oxobutanoate + Ammonia (R00996, EC 4.3.1.19). Catalysed by threonine dehydratase: PSLF89_2175.
* L-Leucine <=> 4-Methyl-2-oxopentanoate. L-Leucine + 2-Oxoglutarate <=> 4-Methyl-2-oxopentanoate + L-Glutamate (R01090, EC 2.6.1.42). Catalysed by branched-chain amino acid aminotransferase: PSLF89_3208.
